A KEGG organism pathway
Organism: Serratia quinivorans (Prokaryotes > Bacteria > Enterobacteria > Serratia)
Projected from a reference pathway through KEGG orthologs, so not all of it need apply to this organism.
Only part of this genome's gene assignments is listed here.

Reactions
- Malonyl-CoA => Dodecanoyl-[acyl-carrier protein]. Malonyl-CoA + Acetyl-CoA <=> Dodecanoyl-[acyl-carrier protein] (R11671). Catalysed by 3-oxoacyl-[acyl-carrier protein] reductase: fabG (E4343_06625), fabG (E4343_11990), E4343_13540, E4343_15660, E4343_15690, E4343_18600, E4343_21820; [acyl-carrier-protein] S-malonyltransferase: fabD (E4343_06630).

Name of this pathway: Prodigiosin biosynthesis - Serratia quinivorans
KEGG pathway squ00333
Class: Metabolism > Biosynthesis of other secondary metabolites
